Organism: Heterocephalus glaber
Source: Rat Genome Database Pathway Ontology annotations
Evidence codes: ISO sequence orthology

Genes annotated directly: ISO from SMPDB (4):
- Ren (renin)
- Agtr1 (angiotensin II receptor type 1)
- Ace (angiotensin I converting enzyme)
- Agt (angiotensinogen)

Pathway: eprosartan pharmacodynamics pathway
The pathway of eprosartan-target interaction and of the biochemical or physiological responses to drug. The drug is an antagonist of the angiotensin II receptor type 1. Genetic variations can cause differences in the response of the organism to the drug.
Identifier: PW:0002060
Parent terms: is a eprosartan drug pathway
